One subsystem of EMBL GEMs Lysobacter arseniciresistens ZS79, a genome-scale metabolic model of Lysobacter arseniciresistens ZS79: 60 reactions and 4 genes.
The model file names no subsystems; reactions are grouped by the subsystem or pathway that their identifiers have in BiGG, VMH, KEGG or MetaCyc, so a group may be only a fragment of its pathway.

1. LalaDgluMdap (tripeptide) transport via diffusion (extracellular to periplasm)
   L-alanine-D-glutamate-meso-2,6-diaminoheptanedioate [extracellular space] <-> L-alanine-D-glutamate-meso-2,6-diaminoheptanedioate [periplasm]

2. LalaDgluMdapDala (pentapeptide) transport via diffusion (extracellular to periplasm)
   L-alanine-D-glutamate-meso-2,6-diaminoheptanedioate-D-alanine [extracellular space] <-> L-alanine-D-glutamate-meso-2,6-diaminoheptanedioate-D-alanine [periplasm]

3. Acetate transport via diffusion (extracellular to periplasm)
   Acetate [extracellular space] <-> Acetate [periplasm]
   Genes: WP_036208216.1 or WP_036209860.1

4. D-alanyl-D-alanine (DalaDala) transport via diffusion (extracellular to periplasm)
   D-Alanyl-D-alanine [extracellular space] <-> D-Alanyl-D-alanine [periplasm]

5. L-alanine transport via diffusion (extracellular to periplasm)
   L-Alanine [extracellular space] <-> L-Alanine [periplasm]

6. GlcNAc-anhMurNAc transport via diffusion (extracellular to periplasm)
   N-Acetyl-D-glucosamine(anhydrous)N-Acetylmuramic acid [extracellular space] <-> N-Acetyl-D-glucosamine(anhydrous)N-Acetylmuramic acid [periplasm]

7. Arsenite transport via diffusion (extracellular to periplasm)
   Arsenite [extracellular space] <-> Arsenite [periplasm]

8. L-aspartate transport via diffusion (extracellular to periplasm)
   L-Aspartate [extracellular space] <-> L-Aspartate [periplasm]

9. Butyrate transport via diffusion (extracellular to periplasm)
   Butyrate (n-C4:0) [extracellular space] <-> Butyrate (n-C4:0) [periplasm]
   Genes: WP_036208216.1 or WP_036209860.1

10. Calcium (Ca+2) transport via diffusion (extracellular to periplasm), EC 3.6.3.8
   Calcium [extracellular space] <-> Calcium [periplasm]
   Genes: WP_036208216.1 or WP_036209860.1

11. Cadmium (Cd+2) transport via diffusion (extracellular to periplasm)
   Cadmium [extracellular space] <-> Cadmium [periplasm]
   Genes: WP_036208216.1 or WP_036209860.1

12. Choline transport via diffusion (extracellular to periplasm)
   Choline [extracellular space] <-> Choline [periplasm]

13. Chloride (Cl-1) transport via diffusion (extracellular to periplasm)
   Chloride [extracellular space] <-> Chloride [periplasm]
   Genes: WP_036208216.1 or WP_036209860.1

14. CO2 transport via diffusion (extracellular to periplasm)
   CO2 [extracellular space] <-> CO2 [periplasm]
   Genes: WP_036208216.1 or WP_036209860.1

15. Cobalt (Co+2) transport via diffusion (extracellular to periplasm)
   Co2+ [extracellular space] <-> Co2+ [periplasm]
   Genes: WP_036208216.1 or WP_036209860.1

16. Copper (Cu+2) transport via diffusion (extracellular to periplasm)
   Cu2+ [extracellular space] <-> Cu2+ [periplasm]
   Genes: WP_036208216.1 or WP_036209860.1

17. Copper (Cu+1) transport via diffusion (extracellular to periplasm)
   Cu+ [extracellular space] <-> Cu+ [periplasm]
   Genes: WP_036208216.1 or WP_036209860.1

18. D-Alanine transport via diffusion (extracellular to periplasm)
   D-Alanine [extracellular space] <-> D-Alanine [periplasm]

19. 1,5-Diaminopentane transport via diffusion (extracellular to periplasm)
   1,5-Diaminopentane [extracellular space] <-> 1,5-Diaminopentane [periplasm]

20. Decanoate transport via diffusion (extracellular to periplasm)
   Decanoate (n-C10:0) [extracellular space] <-> Decanoate (n-C10:0) [periplasm]

21. Ethanol transport via diffusion (extracellular to periplasm)
   Ethanol [extracellular space] <-> Ethanol [periplasm]
   Genes: WP_036208216.1 or WP_036209860.1

22. Formaldehyde transport via diffusion (extracellular to periplasm)
   Formaldehyde [extracellular space] <-> Formaldehyde [periplasm]

23. Iron (II) transport via diffusion (extracellular to periplasm)
   Fe2+ [extracellular space] <-> Fe2+ [periplasm]
   Genes: WP_036208216.1 or WP_036209860.1

24. Iron (III) transport via diffusion (extracellular to periplasm)
   Fe3+ [extracellular space] <-> Fe3+ [periplasm]
   Genes: WP_036208216.1 or WP_036209860.1

25. Formate transport via diffusion (extracellular to periplasm)
   Formate [extracellular space] <-> Formate [periplasm]
   Genes: WP_036208216.1 or WP_036209860.1

26. Glycero-3-phosphoethanolamine transport via diffusion (extracellular to periplasm)
   Sn-Glycero-3-phosphoethanolamine [extracellular space] <-> Sn-Glycero-3-phosphoethanolamine [periplasm]

27. D-gluconate transport via diffusion (extracellular to periplasm)
   D-Gluconate [extracellular space] <-> D-Gluconate [periplasm]

28. Glucose transport via diffusion (extracellular to periplasm)
   D-Glucose [extracellular space] <-> D-Glucose [periplasm]

29. D-glucuronat transport via diffusion (extracellular to periplasm)
   D-Glucuronate [extracellular space] <-> D-Glucuronate [periplasm]
   Genes: WP_036208216.1 or WP_036209860.1

30. Glycerol transport via diffusion (extracellular to periplasm)
   Glycerol [extracellular space] <-> Glycerol [periplasm]
   Genes: WP_036208216.1 or WP_036209860.1

31. Glycine transport via diffusion (extracellular to periplasm)
   Glycine [extracellular space] <-> Glycine [periplasm]

32. H2O transport via diffusion (extracellular to periplasm)
   H2O [extracellular space] <-> H2O [periplasm]
   Genes: WP_036208216.1 or WP_036209860.1 or WP_052101386.1 or WP_081975039.1 (can also be spontaneous)

33. H2s transport via diffusion (extracellular to periplasm)
   Hydrogen sulfide [extracellular space] <-> Hydrogen sulfide [periplasm]

34. Hydrogen transport via diffusion (extracellular to periplasm)
   H2 [extracellular space] <-> H2 [periplasm]
   Genes: WP_036208216.1 or WP_036209860.1

35. Proton transport via diffusion (extracellular to periplasm)
   H+ [extracellular space] <-> H+ [periplasm]
   Genes: WP_036208216.1 or WP_036209860.1

36. Hypoxanthine transport via diffusion (extracellular to periplasm)
   Hypoxanthine [extracellular space] <-> Hypoxanthine [periplasm]
   Genes: WP_036208216.1 or WP_036209860.1

37. L-isoleucine transport via diffusion (extracellular to periplasm)
   L-Isoleucine [extracellular space] <-> L-Isoleucine [periplasm]
   Genes: WP_036208216.1 or WP_036209860.1

38. Inositol transport via diffusion (extracellular to periplasm)
   Myo-Inositol [extracellular space] <-> Myo-Inositol [periplasm]

39. Potassium transport via diffusion (extracellular to periplasm)
   Potassium [extracellular space] <-> Potassium [periplasm]
   Genes: WP_036208216.1 or WP_036209860.1

40. L-leucine transport via diffusion (extracellular to periplasm)
   L-Leucine [extracellular space] <-> L-Leucine [periplasm]
   Genes: WP_036208216.1 or WP_036209860.1

41. L-lysine transport via diffusion (extracellular to periplasm)
   L-Lysine [extracellular space] <-> L-Lysine [periplasm]
   Genes: WP_036208216.1 or WP_036209860.1

42. Methanol transport via diffusion (extracellular to periplasm)
   Methanol [extracellular space] <-> Methanol [periplasm]
   Genes: WP_036208216.1 or WP_036209860.1

43. Magnesium (Mg+2) transport via diffusion (extracellular to periplasm)
   Magnesium [extracellular space] <-> Magnesium [periplasm]
   Genes: WP_036208216.1 or WP_036209860.1

44. Manganese (Mn+2) transport via diffusion (extracellular to periplasm)
   Mn2+ [extracellular space] <-> Mn2+ [periplasm]
   Genes: WP_036208216.1 or WP_036209860.1

45. Nitrious oxide transport via diffusion (extracellular to periplasm)
   Nitrous oxide [extracellular space] <-> Nitrous oxide [periplasm]

46. Sodium transport via diffusion (extracellular to periplasm)
   Sodium [extracellular space] <-> Sodium [periplasm]
   Genes: WP_036208216.1 or WP_036209860.1

47. Ammonia transport via diffusion (extracellular to periplasm)
   Ammonium [extracellular space] <-> Ammonium [periplasm]
   Genes: WP_036208216.1 or WP_036209860.1 (can also be spontaneous)

48. Nickel transport via diffusion (extracellular to periplasm)
   Nickel [extracellular space] <-> Nickel [periplasm]
   Genes: WP_036208216.1 or WP_036209860.1

49. Nitrite transport via diffusion (extracellular to periplasm)
   Nitrite [extracellular space] <-> Nitrite [periplasm]
   Genes: WP_036208216.1 or WP_036209860.1

50. Nitrate transport via diffusion (extracellular to periplasm)
   Nitrate [extracellular space] <-> Nitrate [periplasm]
   Genes: WP_036208216.1 or WP_036209860.1

51. Octanoate transport via diffusion (extracellular to periplasm)
   Octanoate (n-C8:0) [extracellular space] <-> Octanoate (n-C8:0) [periplasm]

52. Phosphate transport via diffusion (extracellular to periplasm)
   Phosphate [extracellular space] <-> Phosphate [periplasm]
   Genes: WP_036208216.1 or WP_036209860.1

53. Propionate transport via diffusion
   Propionate (n-C3:0) [extracellular space] <-> Propionate (n-C3:0) [periplasm]
   Genes: WP_036208216.1 or WP_036209860.1

54. Pyruvate transport via diffusion (extracellular to periplasm)
   Pyruvate [extracellular space] <-> Pyruvate [periplasm]
   Genes: WP_036208216.1 or WP_036209860.1

55. Sulfite transport via diffusion (extracellular to periplasm)
   Sulfite [extracellular space] <-> Sulfite [periplasm]
   Genes: WP_036208216.1 or WP_036209860.1

56. Sulfate transport via diffusion (extracellular to periplasm)
   Sulfate [extracellular space] <-> Sulfate [periplasm]
   Genes: WP_036208216.1 or WP_036209860.1

57. D-tartrate transport via diffusion (extracellular to periplasm)
   D-tartrate [extracellular space] <-> D-tartrate [periplasm]

58. Thiosulfate transport via diffusion (extracellular to periplasm)
   Thiosulfate [extracellular space] <-> Thiosulfate [periplasm]
   Genes: WP_036208216.1 or WP_036209860.1

59. L-valine transport via diffusion (extracellular to periplasm)
   L-Valine [extracellular space] <-> L-Valine [periplasm]
   Genes: WP_036208216.1 or WP_036209860.1

60. Zinc (Zn+2) transport via diffusion (extracellular to periplasm)
   Zinc [extracellular space] <-> Zinc [periplasm]
   Genes: WP_036208216.1 or WP_036209860.1

Subsystem: Transport, Outer Membrane Porin